# Mitophagy - animal - Euwallacea similis
KEGG pathway esim04137
Organism: Euwallacea similis (Eukaryotes > Animals > Insects > Coleoptera)
Projected from a reference pathway through KEGG orthologs, so not all of it need apply to this organism.
Class: Cellular Processes > Transport and catabolism

Interactions and regulation (reference wiring, genes placed by orthology)
Key: -> activation, -| inhibition, => induced expression, =| repressed expression, --- binding, -+- dissociation, ..> indirect effect, -/- lost interaction, ... state change.
Smurf -> the complex of RpL40 group (RpL40, RpS27A, Ubi-p63E, 136419068 [UBB_C]) + Marf group (Marf, Miro, zda, Tom70) (ubiquitination)
136413381 [MARCH5] -> the complex of RpL40 group + Marf group (ubiquitination)
136413797 [AMBRA1] -> Pink1; HUWE1
HUWE1 -> the complex of RpL40 group + Marf group (ubiquitination)
the complex of Pink1 + Tom40 + Tom70 + Tom20 + Tom7 -> 136410285 [SIAH1] group (136410285 [SIAH1], 136410449 [SIAH1], 136410587 [SIAH1], 136414661 [SIAH1], 136416758 [SIAH1], 136416973 [SIAH1], 136418001 [SIAH1]); 136409750 [ARIH1]/136415664 [ARIH1]; Atg6
the complex of Pink1 + Tom40 + Tom70 + Tom20 + Tom7 -> park (phosphorylation)
136409750 [ARIH1]/136415664 [ARIH1] -> the complex of RpL40 group + Marf group (ubiquitination)
136410285 [SIAH1] group -> the complex of RpL40 group + Marf group (ubiquitination)
park -> the complex of RpL40 group + Marf group (ubiquitination)
park -| Marf
Marf --- Opa1
136413358 [MUL1] -> the complex of RpL40 group + Marf group (ubiquitination)
IKKepsilon/136419995 [TBK1] -> 136408879 [CALCOCO2] (phosphorylation)
136408879 [CALCOCO2] --- Atg8a/136417994 [MAP1LC]
Usp30 -| Marf group
Marf group --- 136408879 [CALCOCO2]
CkIIalpha/CkIIbeta/136408329 [CSNK2A] -| 136419183 [FUNDC1]/136419378 [FUNDC1] (phosphorylation)
136419183 [FUNDC1]/136419378 [FUNDC1] --- Atg8a/136417994 [MAP1LC]
Src64B -| 136419183 [FUNDC1]/136419378 [FUNDC1] (phosphorylation)
136412709 [PGAM5] -| 136419183 [FUNDC1]/136419378 [FUNDC1] (dephosphorylation)
BNIP3 --- Atg8a/136417994 [MAP1LC]
PEK -> eIF2alpha (phosphorylation)
eIF2alpha -> crc
crc => park
Ras85D/Ras64B/136413961 [MRAS] -> sima (indirect effect)
sima => BNIP3
bsk -> Jra (phosphorylation)
zda --- Atg8a/136417994 [MAP1LC]
136413358 [MUL1] --- Atg8a/136417994 [MAP1LC]
136415249 [SAM50] --- Atg8a/136417994 [MAP1LC]
Phb2 --- Atg8a/136417994 [MAP1LC]
136408144 [MTX]/136415920 [MTX]/136417198 [MTX] --- Atg8a/136417994 [MAP1LC]
Rabex-5 -> Rab5
the complex of Mon1 + Ccz1 -> Rab7
park -> Mitf (indirect effect)
Fis1 -> Tbc1d15-17
Tbc1d15-17 -> Rab7

Genes
136413797: uncharacterized protein isoform X1 [K17985]
Pink1 (136415093): (RefSeq) serine/threonine-protein kinase Pink1, mitochondrial [K05688; EC 2.7.11.1]
Tom7 (136415916): (RefSeq) mitochondrial import receptor subunit TOM7 homolog [K17771]
Tom40 (136415376): (RefSeq) mitochondrial import receptor subunit TOM40 homolog 1 [K11518]
Tom20 (136411533): (RefSeq) mitochondrial import receptor subunit TOM20 homolog [K17770]
Tom70 (136416120): (RefSeq) mitochondrial import receptor subunit TOM70 [K17768]
park (136415068): (RefSeq) E3 ubiquitin-protein ligase parkin [K04556; EC 2.3.2.31]
136413381: E3 ubiquitin-protein ligase MARCHF5 [K10660; EC 2.3.2.27]
Smurf (136416878): (RefSeq) E3 ubiquitin-protein ligase SMURF2 [K04678; EC 2.3.2.26]
136413358: mitochondrial E3 ubiquitin protein ligase 1-like [K15688; EC 2.3.2.27]
HUWE1 (136409636): (RefSeq) E3 ubiquitin-protein ligase HUWE1 isoform X1 [K10592; EC 2.3.2.26]
136410285: uncharacterized protein isoform X1 [K04506; EC 2.3.2.27]
136410449: uncharacterized protein isoform X1 [K04506; EC 2.3.2.27]
136410587: E3 ubiquitin-protein ligase sina-like [K04506; EC 2.3.2.27]
136414661: E3 ubiquitin-protein ligase sina-like [K04506; EC 2.3.2.27]
136416758: uncharacterized protein [K04506; EC 2.3.2.27]
136416973: uncharacterized protein [K04506; EC 2.3.2.27]
136418001: E3 ubiquitin-protein ligase Siah1-like isoform X1 [K04506; EC 2.3.2.27]
136409750: E3 ubiquitin-protein ligase ariadne-1-like [K11968; EC 2.3.2.31]
136415664: E3 ubiquitin-protein ligase ariadne-1-like [K11968; EC 2.3.2.31]
Marf (136408842): (RefSeq) transmembrane GTPase Marf [K06030; EC 3.6.5.-]
Miro (136413357): (RefSeq) mitochondrial Rho GTPase isoform X1 [K07870; EC 3.6.5.-]
RpL40 (136411182): (RefSeq) ubiquitin-ribosomal protein eL40 fusion protein [K02927]
RpS27A (136415982): (RefSeq) ubiquitin-ribosomal protein eS31 fusion protein [K02977]
Ubi-p63E (136408335): (RefSeq) polyubiquitin-C isoform X1 [K08770]
136419068: polyubiquitin-B [K08770]
136408879: tax1-binding protein 1 homolog [K21348]
IKKepsilon (136408568): (RefSeq) serine/threonine-protein kinase TBK1 [K05410; EC 2.7.11.10]
136419995: inhibitor of nuclear factor kappa-B kinase subunit epsilon-like [K05410; EC 2.7.11.10]
Atg8a (136412771): (RefSeq) gamma-aminobutyric acid receptor-associated protein [K08341]
136417994: microtubule-associated proteins 1A/1B light chain 3C-like [K10435]
Atg6 (136418573): (RefSeq) beclin-1-like protein [K08334]
Usp30 (136409263): (RefSeq) ubiquitin carboxyl-terminal hydrolase 30 homolog [K11851; EC 3.4.19.12]
136412709: serine/threonine-protein phosphatase Pgam5, mitochondrial-like isoform X1 [K15637; EC 3.1.3.16]
136408329: casein kinase II subunit alpha-like isoform X1 [K03097; EC 2.7.11.1]
CkIIalpha (136414962): (RefSeq) casein kinase II subunit alpha isoform X1 [K03097; EC 2.7.11.1]
CkIIbeta (136408556): (RefSeq) casein kinase II subunit beta [K03115]
Src64B (136411264): (RefSeq) tyrosine-protein kinase Src64B [K05704; EC 2.7.10.2]
136419183: FUN14 domain-containing protein 1-like [K17986]
136419378: FUN14 domain-containing protein 2-like [K17986]
BNIP3 (136410193): (RefSeq) BCL2/adenovirus E1B 19 kDa protein-interacting protein 3 isoform X1 [K15464]
zda (136418499): (RefSeq) peptidyl-prolyl cis-trans isomerase FKBP8 isoform X1 [K09574; EC 5.2.1.8]
136415249: sorting and assembly machinery component 50 homolog [K07277]
Phb2 (136418846): (RefSeq) prohibitin-2 [K17081]
136408144: metaxin-1 [K17776]
136415920: metaxin-2-like [K17776]
136417198: metaxin-2-like [K17776]
PEK (136409689): (RefSeq) eukaryotic translation initiation factor 2-alpha kinase [K08860; EC 2.7.11.1]
eIF2alpha (136410843): (RefSeq) eukaryotic translation initiation factor 2 subunit 1 [K03237]
crc (136415320): (RefSeq) activating transcription factor of chaperone isoform X1 [K04374]
bsk (136412630): (RefSeq) stress-activated protein kinase JNK isoform X1 [K04440; EC 2.7.11.24]
Jra (136413691): (RefSeq) transcription factor Jun [K04448]
Ras85D (136409161): (RefSeq) ras-like protein 1 [K07827]
136413961: ras-related protein M-Ras-like [K07831]
Ras64B (136408161): (RefSeq) ras-like protein 2 [K07830]
sima (136420011): (RefSeq) hypoxia-inducible factor 1-alpha isoform X1 [K08268]
foxo (136409083): (RefSeq) forkhead box protein O isoform X1 [K09408]
Mitf (136417335): (RefSeq) transcription factor EC [K09455]
Rabex-5 (136413600): (RefSeq) rab5 GDP/GTP exchange factor isoform X1 [K20131]
Rab5 (136419343): (RefSeq) ras-related protein Rab-5B [K07888]
Mon1 (136416254): (RefSeq) vacuolar fusion protein MON1 homolog [K20195]
Ccz1 (136418008): (RefSeq) vacuolar fusion protein CCZ1 homolog [K27045]
Rab7 (136412768): (RefSeq) ras-related protein rab7 [K07897; EC 3.6.5.2]
Tbc1d15-17 (136419424): (RefSeq) TBC1 domain family member 15 [K20168]
Fis1 (136419295): (RefSeq) mitochondrial fission 1 protein [K17969]
Atg9 (136414575): (RefSeq) autophagy-related protein 9A isoform X1 [K17907]
Opa1 (136420148): (RefSeq) dynamin-like GTPase OPA1, mitochondrial [K17079; EC 3.6.5.5]
TER94 (136420216): (RefSeq) transitional endoplasmic reticulum ATPase TER94 [K13525]
